AMP biosynthesis via salvage pathway in Brachyspira pilosicoli 95/1000

Class: Purine metabolism. Proteins placed by automatic annotation (unreviewed entries).

Sub-pathway: AMP from ADP
Step 1 of 1: adenylate kinase (EC 2.7.4.3). Genes: adk (BP951000_2312, D8IAF5)
  AMP + ATP = 2 ADP [RHEA:12973]

Sub-pathway: AMP from adenine
Step 1 of 1: adenine phosphoribosyltransferase (EC 2.4.2.7). Genes: apt (BP951000_0812, D8ICD7)
  AMP + diphosphate = 5-phospho-alpha-D-ribose 1-diphosphate + adenine [RHEA:16609]
